Carbohydrates and related molecules in Desulfarculus baarsii DSM 2075
Subsystem of EMBL GEMs Desulfarculus baarsii DSM 2075, a genome-scale metabolic model of Desulfarculus baarsii DSM 2075. It holds 3 reactions and 1 gene.
The model file names no subsystems; reactions are grouped by the subsystem or pathway that their identifiers have in BiGG, VMH, KEGG or MetaCyc, so a group may be only a fragment of its pathway.

1. Aldehyde dehydrogenase  propanal  NAD
   H2O + NAD+ + Propanal → 2 H+ + NADH + Propionate (n-C3:0)  (cytosol)
   Genes: WP_013258080.1

2. Inositol catabolic reactions  lumped
   ATP + 2-Inosose → ADP + Dihydroxyacetone phosphate + 2 H+ + Malonate semialdehyde  (cytosol)

3. Methyl cis aconitase
   2-Methylcitrate ⇌ Methylisocitrate  (cytosol)